Cellulose Metabolism in Glycomyces sambucus CGMCC 4 3147
Subsystem of EMBL GEMs Glycomyces sambucus CGMCC 4 3147, a genome-scale metabolic model of Glycomyces sambucus CGMCC 4 3147. It holds 3 reactions and 1 gene.
The model file names no subsystems; reactions are grouped by the subsystem or pathway that their identifiers have in BiGG, VMH, KEGG or MetaCyc, so a group may be only a fragment of its pathway.

1. Celluase
   H2O + Cellulose (n=4 repeating units) -> 2 Cellobiose  (cytosol)

2. Celluase
   2 H2O + Cellulose (n=6 repeating units) -> 3 Cellobiose  (cytosol)

3. Endoglucanase (beta-1,4 glc) (extracellular)
   124 H2O + Celluose (n=500 repeating units, beta-1,4 glc) -> 125 Cellulose (n=4 repeating units)  (extracellular space)
   Genes: WP_091054146.1